Organism: Pseudodesulfovibrio alkaliphilus. Proteins placed by automatic annotation (unreviewed entries).

Sub-pathway: UDP-N-acetyl-alpha-D-glucosamine from N-acetyl-alpha-D-glucosamine 1-phosphate
Step 1 of 1: UDP-N-acetylglucosamine diphosphorylase (EC 2.7.7.23); glucosamine-1-phosphate N-acetyltransferase (EC 2.3.1.157). Genes: glmU (GKC30_07375, A0A7K1KN38)
  N-acetyl-alpha-D-glucosamine 1-phosphate + UTP + H(+) = UDP-N-acetyl-alpha-D-glucosamine + diphosphate [RHEA:13509]
  alpha-D-glucosamine 1-phosphate + acetyl-CoA = N-acetyl-alpha-D-glucosamine 1-phosphate + CoA + H(+) [RHEA:13725]

Pathway: UDP-N-acetyl-alpha-D-glucosamine biosynthesis (nucleotide-sugar biosynthesis) in Pseudodesulfovibrio alkaliphilus.
